Fructose and mannose metabolism - Brachybacterium saurashtrense
KEGG pathway bsau00051
Organism: Brachybacterium saurashtrense (Prokaryotes > Bacteria > Actinomycetota > Brachybacterium)
The steps and any description are KEGG's general ones. This genome's genes are matched to them by orthology.
Class: Metabolism > Carbohydrate metabolism

## GDP-Man biosynthesis, Fru-6P => GDP-Man (module M01000, complete in this genome)
(1) D-Fructose 6-phosphate <=> D-Mannose 6-phosphate. D-Mannose 6-phosphate <=> D-Fructose 6-phosphate (R00772, EC 5.3.1.8). Catalysed by mannose-6-phosphate isomerase: manA (DWV08_15465).
(2) D-Mannose 6-phosphate <=> D-Mannose 1-phosphate (R01818, EC 5.4.2.8). Catalysed by phosphomannomutase: DWV08_07815, DWV08_08040.
(3) D-Mannose 1-phosphate => GDP-mannose. GTP + D-Mannose 1-phosphate <=> Diphosphate + GDP-mannose (R00885, EC 2.7.7.13). Catalysed by mannose-1-phosphate guanylyltransferase: DWV08_08090.

## Further reactions
  D-Fructose => D-Fructose 6-phosphate. ATP + D-Fructose <=> ADP + D-Fructose 6-phosphate (R00760, EC 2.7.1.4). Catalysed by fructokinase: DWV08_08980.
  D-Fructose 6-phosphate => D-Fructose 1,6-bisphosphate. ATP + D-Fructose 6-phosphate <=> ADP + D-Fructose 1,6-bisphosphate (R00756, EC 2.7.1.11). Catalysed by ATP-dependent phosphofructokinase / diphosphate-dependent phosphofructokinase: DWV08_02780.
  D-Fructose 1,6-bisphosphate => D-Fructose 6-phosphate. D-Fructose 1,6-bisphosphate + H2O <=> D-Fructose 6-phosphate + Orthophosphate (R00762, EC 3.1.3.11). Catalysed by fructose-1,6-bisphosphatase II: glpX (DWV08_15070).
  D-Fructose 6-phosphate <=> D-Fructose 1,6-bisphosphate. Diphosphate + D-Fructose 6-phosphate <=> Orthophosphate + D-Fructose 1,6-bisphosphate (R00764, EC 2.7.1.90). Catalysed by diphosphate-dependent phosphofructokinase: DWV08_07190; ATP-dependent phosphofructokinase / diphosphate-dependent phosphofructokinase: DWV08_02780.
  D-Fructose 1,6-bisphosphate <=> D-Glyceraldehyde 3-phosphate. D-Fructose 1,6-bisphosphate <=> Glycerone phosphate + D-Glyceraldehyde 3-phosphate (R01068, EC 4.1.2.13). Catalysed by fructose-bisphosphate aldolase, class II: DWV08_10650.
  D-Glyceraldehyde 3-phosphate <=> Glycerone phosphate (R01015, EC 5.3.1.1). Catalysed by triosephosphate isomerase (TIM): DWV08_05110.
  D-Fructose 1-phosphate <=> Glycerone phosphate + D-Glyceraldehyde (R02568, EC 4.1.2.13). Catalysed by fructose-bisphosphate aldolase, class II: DWV08_10650.
  D-Fructose 1-phosphate => D-Fructose 1,6-bisphosphate. ATP + D-Fructose 1-phosphate <=> ADP + D-Fructose 1,6-bisphosphate (R13203, EC 2.7.1.56). Catalysed by 1-phosphofructokinase: DWV08_08520.
  D-Fructose => D-Fructose 1-phosphate. Protein N(pi)-phospho-L-histidine + D-Fructose <=> Protein histidine + D-Fructose 1-phosphate (R03232, EC 2.7.1.202). Catalysed by fructose PTS system EIIBC or EIIC component: DWV08_08525.
  Fructan => D-Fructose. Fructan(n+1) + H2O <=> D-Fructose + Fructan(n) (R00879, EC 3.2.1.80). Catalysed by fructan beta-fructosidase: DWV08_06335.
  L-Rhamnose <=> L-Rhamnulose (R02437, EC 5.3.1.14). Catalysed by L-rhamnose isomerase / sugar isomerase: rhaI (DWV08_12425).
  L-Rhamnulose => L-Rhamnulose 1-phosphate. ATP + L-Rhamnulose <=> ADP + L-Rhamnulose 1-phosphate (R03014, EC 2.7.1.5). Catalysed by rhamnulokinase: DWV08_12435.
  alpha-D-Glucose <=> D-Fructose (R00878, EC 5.3.1.5). Catalysed by xylose isomerase: DWV08_14930.
  D-Sorbitol => alpha-D-Glucose. D-Sorbitol + Oxygen <=> alpha-D-Glucose + Hydrogen peroxide (R11620, EC 1.1.3.41). Catalysed by alditol oxidase: DWV08_12335.
  D-Allose 6-phosphate <=> D-Allulose 6-phosphate (R09030, EC 5.3.1.6). Catalysed by ribose 5-phosphate isomerase B: DWV08_12605, DWV08_14410, DWV08_03110.
  L-Fucose => L-Fucono-1,5-lactone. L-Fucose + NAD+ <=> L-Fucono-1,5-lactone + NADH + H+ (R08926, EC 1.1.1.122). Catalysed by D-threo-aldose 1-dehydrogenase: DWV08_14490.
  L-Fucono-1,5-lactone => L-Fuconate. L-Fucono-1,5-lactone + H2O <=> L-Fuconate (R10689, EC 3.1.1.120). Catalysed by L-fucono-1,5-lactonase: DWV08_14495.
  L-Fuconate => 2-Dehydro-3-deoxy-L-fuconate. L-Fuconate <=> 2-Dehydro-3-deoxy-L-fuconate + H2O (R03688, EC 4.2.1.68). Catalysed by L-fuconate dehydratase: DWV08_14480.
  D-Mannitol 1-phosphate <=> D-Fructose 6-phosphate. D-Mannitol 1-phosphate + NAD+ <=> D-Fructose 6-phosphate + NADH + H+ (R00758, EC 1.1.1.17). Catalysed by mannitol-1-phosphate 5-dehydrogenase: DWV08_00830.
  Mannitol <=> D-Fructose. Mannitol + NAD+ <=> D-Fructose + NADH + H+ (R00868, EC 1.1.1.67). Catalysed by mannitol 2-dehydrogenase: DWV08_11835.
  D-Mannitol 1-phosphate <=> Mannitol. D-Mannitol 1-phosphate + H2O <=> Mannitol + Orthophosphate (R02167, EC 3.1.3.22). Catalysed by mannitol-1-/sugar-/sorbitol-6-phosphatase: DWV08_02495.
  Mannitol => D-Mannitol 1-phosphate. Protein N(pi)-phospho-L-histidine + Mannitol <=> Protein histidine + D-Mannitol 1-phosphate (R02704, EC 2.7.1.197). Catalysed by mannitol PTS system EIICBA or EIICB component: DWV08_00835.

## Modules complete in this genome
  GDP-Man biosynthesis, Fru-6P => GDP-Man (M01000)
